Pathway: Fructose and mannose metabolism - Pseudomonas bambusae
KEGG pathway pbab00051
Organism: Pseudomonas bambusae (Prokaryotes > Bacteria > other Gammaproteobacteria > Pseudomonas)
Derived from the reference map by orthology, which does not show that the pathway is active here.
Only part of this genome's gene assignments is listed here.
Class: Metabolism > Carbohydrate metabolism

[Reactions]
- GDP-mannose => GDP-4-dehydro-6-deoxy-D-mannose. GDP-mannose <=> GDP-4-dehydro-6-deoxy-D-mannose + H2O (R00888, EC 4.2.1.47). Catalysed by GDPmannose 4,6-dehydratase: gmd (AAEO81_04420).
- D-Fructose 1,6-bisphosphate => D-Fructose 6-phosphate. D-Fructose 1,6-bisphosphate + H2O <=> D-Fructose 6-phosphate + Orthophosphate (R00762, EC 3.1.3.11). Catalysed by fructose-1,6-bisphosphatase I: AAEO81_28790.
- D-Fructose 1,6-bisphosphate <=> D-Glyceraldehyde 3-phosphate. D-Fructose 1,6-bisphosphate <=> Glycerone phosphate + D-Glyceraldehyde 3-phosphate (R01068, EC 4.1.2.13). Catalysed by fructose-bisphosphate aldolase, class II: fba (AAEO81_02530).
- D-Glyceraldehyde 3-phosphate <=> Glycerone phosphate (R01015, EC 5.3.1.1). Catalysed by triosephosphate isomerase (TIM): tpiA (AAEO81_26540).
- D-Fructose 1-phosphate <=> Glycerone phosphate + D-Glyceraldehyde (R02568, EC 4.1.2.13). Catalysed by fructose-bisphosphate aldolase, class II: fba.
- D-Fructose 1-phosphate => D-Fructose 1,6-bisphosphate. ATP + D-Fructose 1-phosphate <=> ADP + D-Fructose 1,6-bisphosphate (R13203, EC 2.7.1.56). Catalysed by 1-phosphofructokinase: pfkB (AAEO81_25735).
- (beta-D-Mannuronate)n <=> (Alginate)n (R08693, EC 5.1.3.37). Catalysed by mannuronan 5-epimerase: algG (AAEO81_05580).
- L-Rhamnonate => 2-Dehydro-3-deoxy-L-rhamnonate. L-Rhamnonate <=> 2-Dehydro-3-deoxy-L-rhamnonate + H2O (R03774, EC 4.2.1.90). Catalysed by L-rhamnonate dehydratase: rhmD (AAEO81_16745).
- alpha-D-Glucose <=> D-Fructose (R00878, EC 5.3.1.5). Catalysed by xylose isomerase: xylA (AAEO81_12730).
- D-Mannitol 1-phosphate <=> Mannitol. D-Mannitol 1-phosphate + H2O <=> Mannitol + Orthophosphate (R02167, EC 3.1.3.22). Catalysed by mannitol-1-/sugar-/sorbitol-6-phosphatase: AAEO81_19935.

[Modules complete in this genome]
- GDP-D-Rha biosynthesis, GDP-Man => GDP-D-Rha (M01018)
